Acetyl-CoA biosynthesis in Thermincola carboxydiphila JR

Class: Metabolic intermediate biosynthesis. Proteins placed by automatic annotation (unreviewed entries).

Sub-pathway: acetyl-CoA from acetate
Step 1 of 2: acetate kinase (EC 2.7.2.1). Genes: ackA (TherJR_0049, D5X8U5), ackA (TherJR_0613, D5XBT8)
  acetate + ATP = acetyl phosphate + ADP [RHEA:11352]
